Pathway: Histidine metabolism - Quillaja saponaria (soapbark tree)
KEGG pathway qsa00340
Organism: Quillaja saponaria (soapbark tree) (Eukaryotes > Plants > Eudicots > Quillaja family)
Projected from a reference pathway through KEGG orthologs, so not all of it need apply to this organism.
Class: Metabolism > Amino acid metabolism

Histidine biosynthesis, PRPP => histidine (module M00026, complete in this genome)
1) 5-Phospho-alpha-D-ribose 1-diphosphate <=> 1-(5-Phospho-D-ribosyl)-ATP. 1-(5-Phospho-D-ribosyl)-ATP + Diphosphate <=> ATP + 5-Phospho-alpha-D-ribose 1-diphosphate (R01071, EC 2.4.2.17). Catalysed by ATP phosphoribosyltransferase: O6P43_025887, O6P43_031489.
2) 1-(5-Phospho-D-ribosyl)-ATP => Phosphoribosyl-AMP. 1-(5-Phospho-D-ribosyl)-ATP + H2O <=> Phosphoribosyl-AMP + Diphosphate (R04035, EC 3.6.1.31). Catalysed by phosphoribosyl-AMP cyclohydrolase / phosphoribosyl-ATP pyrophosphohydrolase: O6P43_001373, O6P43_006112.
3) Phosphoribosyl-AMP => 5-(5-Phospho-D-ribosylaminoformimino)-1-(5-phosphoribosyl)-imidazole-4-carboxamide. Phosphoribosyl-AMP + H2O <=> 5-(5-Phospho-D-ribosylaminoformimino)-1-(5-phosphoribosyl)-imidazole-4-carboxamide (R04037, EC 3.5.4.19). Catalysed by phosphoribosyl-AMP cyclohydrolase / phosphoribosyl-ATP pyrophosphohydrolase: O6P43_001373, O6P43_006112.
4) 5-(5-Phospho-D-ribosylaminoformimino)-1-(5-phosphoribosyl)-imidazole-4-carboxamide <=> N-(5'-Phospho-D-1'-ribulosylformimino)-5-amino-1-(5''-phospho-D-ribosyl)-4-imidazolecarboxamide (R04640, EC 5.3.1.16). Catalysed by phosphoribosylformimino-5-aminoimidazole carboxamide ribotide isomerase: O6P43_013114.
5) N-(5'-Phospho-D-1'-ribulosylformimino)-5-amino-1-(5''-phospho-D-ribosyl)-4-imidazolecarboxamide => D-erythro-1-(Imidazol-4-yl)glycerol 3-phosphate. N-(5'-Phospho-D-1'-ribulosylformimino)-5-amino-1-(5''-phospho-D-ribosyl)-4-imidazolecarboxamide + L-Glutamine <=> D-erythro-1-(Imidazol-4-yl)glycerol 3-phosphate + 1-(5'-Phosphoribosyl)-5-amino-4-imidazolecarboxamide + L-Glutamate (R04558, EC 4.3.2.10). Catalysed by imidazole glycerol-phosphate synthase: O6P43_021191.
6) D-erythro-1-(Imidazol-4-yl)glycerol 3-phosphate => 3-(Imidazol-4-yl)-2-oxopropyl phosphate. D-erythro-1-(Imidazol-4-yl)glycerol 3-phosphate <=> 3-(Imidazol-4-yl)-2-oxopropyl phosphate + H2O (R03457, EC 4.2.1.19). Catalysed by imidazoleglycerol-phosphate dehydratase: O6P43_003369, O6P43_021571.
7) 3-(Imidazol-4-yl)-2-oxopropyl phosphate <=> L-Histidinol phosphate. L-Histidinol phosphate + 2-Oxoglutarate <=> 3-(Imidazol-4-yl)-2-oxopropyl phosphate + L-Glutamate (R03243, EC 2.6.1.9). Catalysed by histidinol-phosphate aminotransferase: O6P43_008009, O6P43_004094.
8) L-Histidinol phosphate => L-Histidinol. L-Histidinol phosphate + H2O <=> L-Histidinol + Orthophosphate (R03013, EC 3.1.3.15). Catalysed by inositol-phosphate phosphatase / L-galactose 1-phosphate phosphatase / histidinol-phosphatase: O6P43_001872, O6P43_011566.
9) L-Histidinol => L-Histidinal. L-Histidinol + NAD+ <=> L-Histidinal + NADH + H+ (R03012, EC 1.1.1.23). Catalysed by histidinol dehydrogenase: O6P43_013095, O6P43_013138.
10) L-Histidinal => L-Histidine. L-Histidinal + H2O + NAD+ <=> L-Histidine + NADH + H+ (R01163, EC 1.1.1.23). Catalysed by histidinol dehydrogenase: O6P43_013095, O6P43_013138.

Further reactions
* Imidazole-4-acetaldehyde => Imidazole-4-acetate. Imidazole-4-acetaldehyde + NAD+ + H2O <=> Imidazole-4-acetate + NADH + H+ (R04065, EC 1.2.1.3). Catalysed by aldehyde dehydrogenase (NAD+): O6P43_024824, O6P43_025314, O6P43_000109, O6P43_000141, O6P43_028151, O6P43_019770, O6P43_030247, O6P43_030889, O6P43_015161, O6P43_033147; aldehyde dehydrogenase family 7 member A1: O6P43_002655, O6P43_022502.
* Carnosine => beta-Alanyl-N(pi)-methyl-L-histidine. S-Adenosyl-L-methionine + Carnosine <=> S-Adenosyl-L-homocysteine + beta-Alanyl-N(pi)-methyl-L-histidine (R02144, EC 2.1.1.22). Catalysed by carnosine N-methyltransferase: O6P43_020671, O6P43_014391.

Modules complete in this genome
* Histidine biosynthesis, PRPP => histidine (M00026)
